Glutamate metabolism in Chryseobacterium halperniae LMG 24401
Subsystem of EMBL GEMs Chryseobacterium halperniae LMG 24401, a genome-scale metabolic model of Chryseobacterium halperniae LMG 24401. It holds 6 reactions and 7 genes.
The model file names no subsystems; reactions are grouped by the subsystem or pathway that their identifiers have in BiGG, VMH, KEGG or MetaCyc, so a group may be only a fragment of its pathway.

reaction | equation | compartment | EC | gene rule | PMID
GLUNpp: Glutaminase | L-Glutamine + H2O => L-Glutamate + Ammonium | periplasm | 6.3.5.5 | WP_034976086.1 | -
GLNS: Glutamine synthetase | ATP + L-Glutamate + Ammonium => ADP + L-Glutamine + H+ + Phosphate | cytosol | 6.3.1.2 | WP_034973833.1 | -
GLUN: Glutaminase | L-Glutamine + H2O => L-Glutamate + Ammonium | cytosol | 6.3.5.5 | WP_034973708.1 or WP_034979666.1 | -
GLUDxi: Glutamate dehydrogenase  NAD | L-Glutamate + H2O + NAD+ => 2-Oxoglutarate + H+ + NADH + Ammonium | cytosol | 1.4.1.4 | WP_034973476.1 | -
GLUDy: Glutamate dehydrogenase (NADP) | L-Glutamate + H2O + NADP+ <=> 2-Oxoglutarate + H+ + NADPH + Ammonium | cytosol | 1.4.1.4 | WP_034973476.1 | -
GLUSy: Glutamate synthase (NADPH) | 2-Oxoglutarate + L-Glutamine + H+ + NADPH => 2 L-Glutamate + NADP+ | cytosol | 1.4.1.13 | WP_034975162.1 and WP_051879946.1 | -